Glycosylphosphatidylinositol-anchor biosynthesis in Nicotiana attenuata

Class: Glycolipid biosynthesis. Proteins placed by automatic annotation (unreviewed entries).

Other members. Genes: A4A49_13616 (A0A1J6IJ69), A4A49_00893 (A0A1J6IPR4), A4A49_08603 (A0A1J6IQU3), A4A49_64305 (A0A1J6IU58), A4A49_06831 (A0A1J6IU65), A4A49_38495 (A0A1J6IWW8), A4A49_11622 (A0A1J6JAI5), A4A49_29610 (A0A1J6K9W5), PIGM (A4A49_25599, A0A1J6KAT4), POLX_75 (A4A49_11459, A0A314KQ27), A4A49_35350 (A0A314L289), A4A49_15497 (A0A314L459), A4A49_12691 (A0A314L520), A4A49_29411 (A0A314L9R2), A4A49_08641 (A0A314LGH2)
